Organism: Corynebacterium kroppenstedtii DSM 44385. Proteins placed by automatic annotation (unreviewed entries).

Member: molybdopterin molybdotransferase (EC 2.10.1.1). Genes: moeA (ckrop_0492, C4LHG2)
  adenylyl-molybdopterin + molybdate = Mo-molybdopterin + AMP + H(+) [RHEA:35047]

Pathway: molybdopterin biosynthesis (cofactor biosynthesis) in Corynebacterium kroppenstedtii DSM 44385.
